One subsystem of EMBL GEMs Halomonas subglaciescola ACAM 12, a genome-scale metabolic model of Halomonas subglaciescola ACAM 12: 146 reactions and 4 genes.
The model file names no subsystems; reactions are grouped by the subsystem or pathway that their identifiers have in BiGG, VMH, KEGG or MetaCyc, so a group may be only a fragment of its pathway.

1. Dihydroxyphenylacetaldehyde transport via diffusion (extracellular to periplasm)
   3,4-Dihydroxyphenylacetaldehyde [extracellular space] <=> 3,4-Dihydroxyphenylacetaldehyde [periplasm]
   Genes: WP_079551727.1

2. 3 hydroxyphenylacetic acid transport via diffusion extracellular to periplasm
   3 Hydroxyphenylacetic acid [extracellular space] <=> 3 Hydroxyphenylacetic acid [periplasm]
   Genes: WP_079551727.1

3. LalaDgluMdap (tripeptide) transport via diffusion (extracellular to periplasm)
   L-alanine-D-glutamate-meso-2,6-diaminoheptanedioate [extracellular space] <=> L-alanine-D-glutamate-meso-2,6-diaminoheptanedioate [periplasm]
   Genes: WP_079551727.1

4. LalaDgluMdapDala (pentapeptide) transport via diffusion (extracellular to periplasm)
   L-alanine-D-glutamate-meso-2,6-diaminoheptanedioate-D-alanine [extracellular space] <=> L-alanine-D-glutamate-meso-2,6-diaminoheptanedioate-D-alanine [periplasm]
   Genes: WP_079551727.1

5. 4-aminobutyrate transport via diffusion (extracellular to periplasm)
   4-Aminobutanoate [extracellular space] <=> 4-Aminobutanoate [periplasm]
   Genes: WP_079551727.1

6. Acetoacetate transport via diffusion (extracellular to periplasm)
   Acetoacetate [extracellular space] <=> Acetoacetate [periplasm]
   Genes: WP_079551727.1

7. Acetaldehyde transport via diffusion (extracellular to periplasm)
   Acetaldehyde [extracellular space] <=> Acetaldehyde [periplasm]
   Genes: WP_079551727.1

8. O-Acetyl-L-serine transport via diffusion (extracellular to periplasm)
   O-Acetyl-L-serine [extracellular space] <=> O-Acetyl-L-serine [periplasm]
   Genes: WP_079551727.1

9. Acetate transport via diffusion (extracellular to periplasm)
   Acetate [extracellular space] <=> Acetate [periplasm]
   Genes: WP_079550937.1 or WP_079551727.1 or WP_079553284.1

10. Adenine transport via diffusion (extracellular to periplasm)
   Adenine [extracellular space] <=> Adenine [periplasm]
   Genes: WP_079551727.1

11. Agmatine transport via diffusion (extracellular to periplasm)
   Agmatine [extracellular space] <=> Agmatine [periplasm]
   Genes: WP_079551727.1

12. D-alanyl-D-alanine (DalaDala) transport via diffusion (extracellular to periplasm)
   D-Alanyl-D-alanine [extracellular space] <=> D-Alanyl-D-alanine [periplasm]
   Genes: WP_079551727.1

13. L-alanine transport via diffusion (extracellular to periplasm)
   L-Alanine [extracellular space] <=> L-Alanine [periplasm]
   Genes: WP_079551727.1

14. GlcNAc-anhMurNAc transport via diffusion (extracellular to periplasm)
   N-Acetyl-D-glucosamine(anhydrous)N-Acetylmuramic acid [extracellular space] <=> N-Acetyl-D-glucosamine(anhydrous)N-Acetylmuramic acid [periplasm]
   Genes: WP_079551727.1

15. L-arabinose transport via diffusion (extracellular to periplasm)
   L-Arabinose [extracellular space] <=> L-Arabinose [periplasm]
   Genes: WP_079551727.1

16. L-arginine transport via diffusion (extracellular to periplasm)
   L-Arginine [extracellular space] <=> L-Arginine [periplasm]
   Genes: WP_079551727.1

17. L-asparagine transport via diffusion (extracellular to periplasm)
   L-Asparagine [extracellular space] <=> L-Asparagine [periplasm]
   Genes: WP_079551727.1

18. Arsenite transport via diffusion (extracellular to periplasm)
   Arsenite [extracellular space] <=> Arsenite [periplasm]
   Genes: WP_079551727.1

19. L-aspartate transport via diffusion (extracellular to periplasm)
   L-Aspartate [extracellular space] <=> L-Aspartate [periplasm]
   Genes: WP_079551727.1

20. Butyrate transport via diffusion (extracellular to periplasm)
   Butyrate (n-C4:0) [extracellular space] <=> Butyrate (n-C4:0) [periplasm]
   Genes: WP_079550937.1 or WP_079551727.1 or WP_079553284.1

21. Calcium (Ca+2) transport via diffusion (extracellular to periplasm), EC 3.6.3.8
   Calcium [extracellular space] <=> Calcium [periplasm]
   Genes: WP_079550937.1 or WP_079551727.1 or WP_079553284.1

22. Cadmium (Cd+2) transport via diffusion (extracellular to periplasm)
   Cadmium [extracellular space] <=> Cadmium [periplasm]
   Genes: WP_079550937.1 or WP_079551727.1 or WP_079553284.1

23. L-Cysteinylglycine transport via diffusion (extracellular to periplasm)
   Cys-Gly [extracellular space] <=> Cys-Gly [periplasm]
   Genes: WP_079551727.1

24. Choline transport via diffusion (extracellular to periplasm)
   Choline [extracellular space] <=> Choline [periplasm]
   Genes: WP_079551727.1

25. Chitobiose transport via diffusion (extracellular to periplasm)
   N,N'-diacetylchitobiose [extracellular space] <=> N,N'-diacetylchitobiose [periplasm]
   Genes: WP_079551727.1

26. Chloride (Cl-1) transport via diffusion (extracellular to periplasm)
   Chloride [extracellular space] <=> Chloride [periplasm]
   Genes: WP_079550937.1 or WP_079551727.1 or WP_079553284.1

27. Chloramphenicol transport via diffusion (extracellular to periplasm)
   Chloramphenicol [extracellular space] <=> Chloramphenicol [periplasm]
   Genes: WP_079551727.1

28. CO2 transport via diffusion (extracellular to periplasm)
   CO2 [extracellular space] <=> CO2 [periplasm]
   Genes: WP_079550937.1 or WP_079551727.1 or WP_079553284.1

29. Cobalt (Co+2) transport via diffusion (extracellular to periplasm)
   Co2+ [extracellular space] <=> Co2+ [periplasm]
   Genes: WP_079550937.1 or WP_079551727.1 or WP_079553284.1

30. Copper (Cu+2) transport via diffusion (extracellular to periplasm)
   Cu2+ [extracellular space] <=> Cu2+ [periplasm]
   Genes: WP_079550937.1 or WP_079551727.1 or WP_079553284.1

31. Copper (Cu+1) transport via diffusion (extracellular to periplasm)
   Cu+ [extracellular space] <=> Cu+ [periplasm]
   Genes: WP_079550937.1 or WP_079551727.1 or WP_079553284.1

32. Cyanate transport via diffusion (extracellular to periplasm)
   Cyanate [extracellular space] <=> Cyanate [periplasm]
   Genes: WP_079551727.1

33. L-cysteine transport via diffusion (extracellular to periplasm)
   L-Cysteine [extracellular space] <=> L-Cysteine [periplasm]
   Genes: WP_079551727.1

34. Cytidine transport via diffusion (extracellular to periplasm)
   Cytidine [extracellular space] <=> Cytidine [periplasm]
   Genes: WP_079551727.1

35. D-Alanine transport via diffusion (extracellular to periplasm)
   D-Alanine [extracellular space] <=> D-Alanine [periplasm]
   Genes: WP_079551727.1

36. D-arabinose transport via diffusion (extracellular to periplasm)
   D Arabinose [extracellular space] <=> D Arabinose [periplasm]
   Genes: WP_079551727.1

37. Decanoate transport via diffusion (extracellular to periplasm)
   Decanoate (n-C10:0) [extracellular space] <=> Decanoate (n-C10:0) [periplasm]
   Genes: WP_079551727.1

38. Dimethyl sulfoxide transport via diffusion (extracellular to periplasm)
   Dimethyl sulfoxide [extracellular space] <=> Dimethyl sulfoxide [periplasm]
   Genes: WP_079551727.1

39. Dimethyl sulfide transport via diffusion (extracellular to periplasm)
   Dimethyl sulfide [extracellular space] <=> Dimethyl sulfide [periplasm]
   Genes: WP_079551727.1

40. Dopamine transport via diffusion (extracellular to periplasm)
   Dopamine [extracellular space] <=> Dopamine [periplasm]
   Genes: WP_079551727.1

41. Doxorubicin transport via diffusion (extracellular to periplasm)
   Doxorubicin [extracellular space] <=> Doxorubicin [periplasm]
   Genes: WP_079551727.1

42. Ethanol transport via diffusion (extracellular to periplasm)
   Ethanol [extracellular space] <=> Ethanol [periplasm]
   Genes: WP_079550937.1 or WP_079551727.1 or WP_079553284.1

43. Formaldehyde transport via diffusion (extracellular to periplasm)
   Formaldehyde [extracellular space] <=> Formaldehyde [periplasm]
   Genes: WP_079551727.1

44. Iron (II) transport via diffusion (extracellular to periplasm)
   Fe2+ [extracellular space] <=> Fe2+ [periplasm]
   Genes: WP_079550937.1 or WP_079551727.1 or WP_079553284.1

45. Iron (III) transport via diffusion (extracellular to periplasm)
   Fe3+ [extracellular space] <=> Fe3+ [periplasm]
   Genes: WP_079550937.1 or WP_079551727.1 or WP_079553284.1

46. Formamide transport via diffusion extracellular to periplasm
   Formamide [extracellular space] <=> Formamide [periplasm]
   Genes: WP_079551727.1

47. Formate transport via diffusion (extracellular to periplasm)
   Formate [extracellular space] <=> Formate [periplasm]
   Genes: WP_079550937.1 or WP_079551727.1 or WP_079553284.1

48. Fumarate transport via diffusion (extracellular to periplasm)
   Fumarate [extracellular space] <=> Fumarate [periplasm]
   Genes: WP_079551727.1

49. Fusidic acid transport via diffusion (extracellular to periplasm)
   Fusidic acid [extracellular space] <=> Fusidic acid [periplasm]
   Genes: WP_079551727.1

50. Glycero-3-phosphocholine transport via diffusion (extracellular to periplasm)
   Sn-Glycero-3-phosphocholine [extracellular space] <=> Sn-Glycero-3-phosphocholine [periplasm]
   Genes: WP_079551727.1

51. Glycero-3-phosphoethanolamine transport via diffusion (extracellular to periplasm)
   Sn-Glycero-3-phosphoethanolamine [extracellular space] <=> Sn-Glycero-3-phosphoethanolamine [periplasm]
   Genes: WP_079551727.1

52. Glycerophoglycerol transport via diffusion (extracellular to periplasm)
   Glycerophosphoglycerol [extracellular space] <=> Glycerophosphoglycerol [periplasm]
   Genes: WP_079551727.1

53. Glycero-3-phospho-1-inositol transport via diffusion (extracellular to periplasm)
   Sn-Glycero-3-phospho-1-inositol [extracellular space] <=> Sn-Glycero-3-phospho-1-inositol [periplasm]
   Genes: WP_079551727.1

54. Glycerophosphserine transport via diffusion (extracellular to periplasm)
   Glycerophosphoserine [extracellular space] <=> Glycerophosphoserine [periplasm]
   Genes: WP_079551727.1

55. Beta D-galactose transport via diffusion (extracellular to periplasm)
   Beta D-Galactose [extracellular space] <=> Beta D-Galactose [periplasm]
   Genes: WP_079551727.1

56. D-galactonate transport via diffusion (extracellular to periplasm)
   D-Galactonate [extracellular space] <=> D-Galactonate [periplasm]
   Genes: WP_079551727.1

57. D-galactose transport via diffusion (extracellular to periplasm)
   D-Galactose [extracellular space] <=> D-Galactose [periplasm]
   Genes: WP_079551727.1

58. D-gluconate transport via diffusion (extracellular to periplasm)
   D-Gluconate [extracellular space] <=> D-Gluconate [periplasm]
   Genes: WP_079551727.1

59. Glucose transport via diffusion (extracellular to periplasm)
   D-Glucose [extracellular space] <=> D-Glucose [periplasm]
   Genes: WP_079551727.1

60. D-glucuronat transport via diffusion (extracellular to periplasm)
   D-Glucuronate [extracellular space] <=> D-Glucuronate [periplasm]
   Genes: WP_079550937.1 or WP_079551727.1 or WP_079553284.1

61. L-glutamine transport via diffusion (extracellular to periplasm)
   L-Glutamine [extracellular space] <=> L-Glutamine [periplasm]
   Genes: WP_079551727.1

62. L-glutamate transport via diffusion (extracellular to periplasm)
   L-Glutamate [extracellular space] <=> L-Glutamate [periplasm]
   Genes: WP_079551727.1

63. Glycine betaine transport via diffusion (extracellular to periplasm)
   Glycine betaine [extracellular space] <=> Glycine betaine [periplasm]
   Genes: WP_079551727.1

64. Glycerol-2-phosphate transport via diffusion (extracellular to periplasm)
   Glycerol 2-phosphate [extracellular space] <=> Glycerol 2-phosphate [periplasm]
   Genes: WP_079551727.1

65. Glycerol-3-phosphate transport via diffusion (extracellular to periplasm)
   Glycerol 3-phosphate [extracellular space] <=> Glycerol 3-phosphate [periplasm]
   Genes: WP_079551727.1

66. Glycolate transport via diffusion (extracellular to periplasm)
   Glycolate [extracellular space] <=> Glycolate [periplasm]
   Genes: WP_079551727.1

67. Glycerol transport via diffusion (extracellular to periplasm)
   Glycerol [extracellular space] <=> Glycerol [periplasm]
   Genes: WP_079550937.1 or WP_079551727.1 or WP_079553284.1

68. Glycine transport via diffusion (extracellular to periplasm)
   Glycine [extracellular space] <=> Glycine [periplasm]
   Genes: WP_079551727.1

69. Glutathione transport via diffusion (extracellular to periplasm)
   Reduced glutathione [extracellular space] <=> Reduced glutathione [periplasm]
   Genes: WP_079551727.1

70. Hydrogen peroxide transport via diffusion (external)
   Hydrogen peroxide [extracellular space] <=> Hydrogen peroxide [periplasm]
   Genes: WP_079551727.1

71. H2O transport via diffusion (extracellular to periplasm)
   H2O [extracellular space] <=> H2O [periplasm]
   Genes: WP_079550937.1 or WP_079551727.1 or WP_079553284.1 or WP_079554847.1 (can also be spontaneous)

72. H2s transport via diffusion (extracellular to periplasm)
   Hydrogen sulfide [extracellular space] <=> Hydrogen sulfide [periplasm]
   Genes: WP_079551727.1

73. Hydrogen transport via diffusion (extracellular to periplasm)
   H2 [extracellular space] <=> H2 [periplasm]
   Genes: WP_079550937.1 or WP_079551727.1 or WP_079553284.1

74. Mercury (Hg+2) transport via diffusion (extracellular to periplasm)
   Hg2+ [extracellular space] <=> Hg2+ [periplasm]
   Genes: WP_079551727.1

75. L-histidine transport via diffusion (extracellular to periplasm)
   L-Histidine [extracellular space] <=> L-Histidine [periplasm]
   Genes: WP_079551727.1

76. L-homoserine transport via diffusion (extracellular to periplasm)
   L-Homoserine [extracellular space] <=> L-Homoserine [periplasm]
   Genes: WP_079551727.1

77. Proton transport via diffusion (extracellular to periplasm)
   H+ [extracellular space] <=> H+ [periplasm]
   Genes: WP_079550937.1 or WP_079551727.1 or WP_079553284.1

78. Hexanoate transport via diffusion (extracellular to periplasm)
   Hexanoate (n-C6:0) [extracellular space] <=> Hexanoate (n-C6:0) [periplasm]
   Genes: WP_079551727.1

79. Hypoxanthine transport via diffusion (extracellular to periplasm)
   Hypoxanthine [extracellular space] <=> Hypoxanthine [periplasm]
   Genes: WP_079550937.1 or WP_079551727.1 or WP_079553284.1

80. L-isoleucine transport via diffusion (extracellular to periplasm)
   L-Isoleucine [extracellular space] <=> L-Isoleucine [periplasm]
   Genes: WP_079550937.1 or WP_079551727.1 or WP_079553284.1

81. Indole transport via diffusion (extracellular to periplasm)
   Indole [extracellular space] <=> Indole [periplasm]
   Genes: WP_079551727.1

82. Inositol transport via diffusion (extracellular to periplasm)
   Myo-Inositol [extracellular space] <=> Myo-Inositol [periplasm]
   Genes: WP_079551727.1

83. Potassium transport via diffusion (extracellular to periplasm)
   Potassium [extracellular space] <=> Potassium [periplasm]
   Genes: WP_079550937.1 or WP_079551727.1 or WP_079553284.1

84. L-alanyl-L-glutamate transport via diffusion (extracellular to periplasm)
   L-alanine-L-glutamate [extracellular space] <=> L-alanine-L-glutamate [periplasm]
   Genes: WP_079551727.1

85. Lactose transport via diffusion (extracellular to periplasm)
   Lactose [extracellular space] <=> Lactose [periplasm]
   Genes: WP_079551727.1

86. L-leucine transport via diffusion (extracellular to periplasm)
   L-Leucine [extracellular space] <=> L-Leucine [periplasm]
   Genes: WP_079550937.1 or WP_079551727.1 or WP_079553284.1

87. Lipoate transport via diffusion (extracellular to periplasm)
   Lipoate [extracellular space] <=> Lipoate [periplasm]
   Genes: WP_079551727.1

88. L-lactate transport via diffusion (extracellular to periplasm)
   L-Lactate [extracellular space] <=> L-Lactate [periplasm]
   Genes: WP_079551727.1

89. L-lysine transport via diffusion (extracellular to periplasm)
   L-Lysine [extracellular space] <=> L-Lysine [periplasm]
   Genes: WP_079550937.1 or WP_079551727.1 or WP_079553284.1

90. Malate transport via diffusion (extracellular to periplasm)
   L-Malate [extracellular space] <=> L-Malate [periplasm]
   Genes: WP_079551727.1

91. Mannose 6-phosphate transport via diffusion (extracellular to periplasm)
   D-Mannose 6-phosphate [extracellular space] <=> D-Mannose 6-phosphate [periplasm]
   Genes: WP_079551727.1

92. Melibiose transport via diffusion (extracellular to periplasm)
   Melibiose [extracellular space] <=> Melibiose [periplasm]
   Genes: WP_079551727.1

93. Methanol transport via diffusion (extracellular to periplasm)
   Methanol [extracellular space] <=> Methanol [periplasm]
   Genes: WP_079550937.1 or WP_079551727.1 or WP_079553284.1

94. L-methionine transport via diffusion (extracellular to periplasm)
   L-Methionine [extracellular space] <=> L-Methionine [periplasm]
   Genes: WP_079551727.1

95. Magnesium (Mg+2) transport via diffusion (extracellular to periplasm)
   Magnesium [extracellular space] <=> Magnesium [periplasm]
   Genes: WP_079550937.1 or WP_079551727.1 or WP_079553284.1

96. Minocycline transport via diffusion (extracellular to periplasm)
   Minocycline [extracellular space] <=> Minocycline [periplasm]
   Genes: WP_079551727.1

97. Manganese (Mn+2) transport via diffusion (extracellular to periplasm)
   Mn2+ [extracellular space] <=> Mn2+ [periplasm]
   Genes: WP_079550937.1 or WP_079551727.1 or WP_079553284.1

98. Molybdate transport via diffusion (extracellular to periplasm)
   Molybdate [extracellular space] <=> Molybdate [periplasm]
   Genes: WP_079550937.1 or WP_079551727.1 or WP_079553284.1

99. Nitrious oxide transport via diffusion (extracellular to periplasm)
   Nitrous oxide [extracellular space] <=> Nitrous oxide [periplasm]
   Genes: WP_079551727.1

100. Nicotinic acid transport via diffusion (extracellular to periplasm)
   Nicotinate [extracellular space] <=> Nicotinate [periplasm]
   Genes: WP_079551727.1

101. Sodium transport via diffusion (extracellular to periplasm)
   Sodium [extracellular space] <=> Sodium [periplasm]
   Genes: WP_079550937.1 or WP_079551727.1 or WP_079553284.1

102. Ammonia transport via diffusion (extracellular to periplasm)
   Ammonium [extracellular space] <=> Ammonium [periplasm]
   Genes: WP_079550937.1 or WP_079551727.1 or WP_079553284.1 (can also be spontaneous)

103. Nickel transport via diffusion (extracellular to periplasm)
   Nickel [extracellular space] <=> Nickel [periplasm]
   Genes: WP_079550937.1 or WP_079551727.1 or WP_079553284.1

104. NMN transport via diffusion (extracellular to periplasm)
   NMN [extracellular space] <=> NMN [periplasm]
   Genes: WP_079551727.1

105. Nitrite transport via diffusion (extracellular to periplasm)
   Nitrite [extracellular space] <=> Nitrite [periplasm]
   Genes: WP_079550937.1 or WP_079551727.1 or WP_079553284.1

106. Nitrate transport via diffusion (extracellular to periplasm)
   Nitrate [extracellular space] <=> Nitrate [periplasm]
   Genes: WP_079550937.1 or WP_079551727.1 or WP_079553284.1

107. Nitric oxide transport via diffusion (extracellular to periplasm)
   Nitric oxide [extracellular space] <=> Nitric oxide [periplasm]
   Genes: WP_079551727.1

108. Oxygen transport via diffusion (extracellular to periplasm)
   O2 [extracellular space] <=> O2 [periplasm]
   Genes: WP_079551727.1

109. Octanoate transport via diffusion (extracellular to periplasm)
   Octanoate (n-C8:0) [extracellular space] <=> Octanoate (n-C8:0) [periplasm]
   Genes: WP_079551727.1

110. Ornithine transport via diffusion (extracellular to periplasm)
   Ornithine [extracellular space] <=> Ornithine [periplasm]
   Genes: WP_079551727.1

111. Phenethylacetaldehyde transport via diffusion (extracellular to periplasm)
   Phenylacetaldehyde [extracellular space] <=> Phenylacetaldehyde [periplasm]
   Genes: WP_079551727.1

112. Phosphate transport via diffusion (extracellular to periplasm)
   Phosphate [extracellular space] <=> Phosphate [periplasm]
   Genes: WP_079550937.1 or WP_079551727.1 or WP_079553284.1

113. Pantothenate transport via diffusion (extracellular to periplasm)
   (R)-Pantothenate [extracellular space] <=> (R)-Pantothenate [periplasm]
   Genes: WP_079551727.1

114. Propionate transport via diffusion
   Propionate (n-C3:0) [extracellular space] <=> Propionate (n-C3:0) [periplasm]
   Genes: WP_079550937.1 or WP_079551727.1 or WP_079553284.1

115. L-Prolinylglycine transport via diffusion (extracellular to periplasm)
   L-Prolinylglycine [extracellular space] <=> L-Prolinylglycine [periplasm]
   Genes: WP_079551727.1

116. L-proline transport via diffusion (extracellular to periplasm)
   L-Proline [extracellular space] <=> L-Proline [periplasm]
   Genes: WP_079551727.1

117. Putrescine transport via diffusion (extracellular to periplasm)
   Putrescine [extracellular space] <=> Putrescine [periplasm]
   Genes: WP_079551727.1

118. Pyridoxamine transport via diffusion (extracellular)
   Pyridoxamine [extracellular space] <=> Pyridoxamine [periplasm]
   Genes: WP_079551727.1

119. Pyridoxine transport via diffusion (extracellular)
   Pyridoxine [extracellular space] <=> Pyridoxine [periplasm]
   Genes: WP_079551727.1

120. Pyruvate transport via diffusion (extracellular to periplasm)
   Pyruvate [extracellular space] <=> Pyruvate [periplasm]
   Genes: WP_079550937.1 or WP_079551727.1 or WP_079553284.1

121. Quinate transport via diffusion (extracellular to periplasm)
   Quinate [extracellular space] <=> Quinate [periplasm]
   Genes: WP_079551727.1

122. L-serine transport via diffusion (extracellular to periplasm)
   L-Serine [extracellular space] <=> L-Serine [periplasm]
   Genes: WP_079551727.1

123. Sulfite transport via diffusion (extracellular to periplasm)
   Sulfite [extracellular space] <=> Sulfite [periplasm]
   Genes: WP_079550937.1 or WP_079551727.1 or WP_079553284.1

124. Sulfate transport via diffusion (extracellular to periplasm)
   Sulfate [extracellular space] <=> Sulfate [periplasm]
   Genes: WP_079550937.1 or WP_079551727.1 or WP_079553284.1

125. Spermidine transport via diffusion (extracellular to periplasm)
   Spermidine [extracellular space] <=> Spermidine [periplasm]
   Genes: WP_079551727.1

126. Succinate transport via diffusion (extracellular to periplasm)
   Succinate [extracellular space] <=> Succinate [periplasm]
   Genes: WP_079551727.1

127. Sucrose transport transport via diffusion (extracellular to periplasm)
   Sucrose [extracellular space] <=> Sucrose [periplasm]
   Genes: WP_079551727.1

128. Sucrose transport via permease
   Sucrose [periplasm] => Sucrose [cytosol]

129. D-tartrate transport via diffusion (extracellular to periplasm)
   D-tartrate [extracellular space] <=> D-tartrate [periplasm]
   Genes: WP_079551727.1

130. Taurine transport via diffusion (extracellular to periplasm)
   Taurine [extracellular space] <=> Taurine [periplasm]
   Genes: WP_079550937.1 or WP_079551727.1 or WP_079553284.1

131. Tetrathionate transport via diffusion extracellular to periplasm
   Tetrathionate [extracellular space] <=> Tetrathionate [periplasm]
   Genes: WP_079551727.1

132. Thymidine transport via diffusion (extracellular to periplasm)
   Thymidine [extracellular space] <=> Thymidine [periplasm]
   Genes: WP_079551727.1

133. Thiamine transport via diffusion (extracellular to periplasm)
   Thiamin [extracellular space] <=> Thiamin [periplasm]
   Genes: WP_079551727.1

134. L-threonine transport via diffusion (extracellular to periplasm)
   L-Threonine [extracellular space] <=> L-Threonine [periplasm]
   Genes: WP_079551727.1

135. Trimethylamine N-oxide transport via diffusion (extracellular to periplasm)
   Trimethylamine N-oxide [extracellular space] <=> Trimethylamine N-oxide [periplasm]
   Genes: WP_079551727.1

136. Trimethylamine transport via diffusion (extracellular to periplasm)
   Trimethylamine [extracellular space] <=> Trimethylamine [periplasm]
   Genes: WP_079551727.1

137. Trehalose transport via diffusion (extracellular to periplasm)
   Trehalose [extracellular space] <=> Trehalose [periplasm]
   Genes: WP_079551727.1

138. Thiosulfate transport via diffusion (extracellular to periplasm)
   Thiosulfate [extracellular space] <=> Thiosulfate [periplasm]
   Genes: WP_079550937.1 or WP_079551727.1 or WP_079553284.1

139. Tetracycline transport via diffusion (extracellular to periplasm)
   Tetracycline [extracellular space] <=> Tetracycline [periplasm]
   Genes: WP_079551727.1

140. L-tyrosine transport via diffusion (extracellular to periplasm)
   L-Tyrosine [extracellular space] <=> L-Tyrosine [periplasm]
   Genes: WP_079551727.1

141. Urea transport via diffusion (extracellular to periplasm)
   Urea [extracellular space] <=> Urea [periplasm]
   Genes: WP_079551727.1

142. L-valine transport via diffusion (extracellular to periplasm)
   L-Valine [extracellular space] <=> L-Valine [periplasm]
   Genes: WP_079550937.1 or WP_079551727.1 or WP_079553284.1

143. Xanthine transport via diffusion (extracellular to periplasm)
   Xanthine [extracellular space] <=> Xanthine [periplasm]
   Genes: WP_079551727.1

144. Xanthosine transport via diffusion (extracellular to periplasm)
   Xanthosine [extracellular space] <=> Xanthosine [periplasm]
   Genes: WP_079551727.1

145. L-xylulose transport via diffusion (extracellular to periplasm)
   L-Xylulose [extracellular space] <=> L-Xylulose [periplasm]
   Genes: WP_079551727.1

146. Zinc (Zn+2) transport via diffusion (extracellular to periplasm)
   Zinc [extracellular space] <=> Zinc [periplasm]
   Genes: WP_079550937.1 or WP_079551727.1 or WP_079553284.1

Subsystem: Transport, Outer Membrane Porin